Flavobacterium_frigidarium_A4_bc51__testmultiplegenomes.RAST.fbamodel (TheMEMOLab/SalmonMicrobialGenomeAtlas_SMGA): Phenylalanine, tyrosine and tryptophan biosynthesis
Organism: Flavobacterium frigidarium
18 reactions and 16 genes.
The model file names no subsystems; reactions are grouped by the subsystem or pathway that their identifiers have in BiGG, VMH, KEGG or MetaCyc, so a group may be only a fragment of its pathway.

1. ATP:shikimate 3-phosphotransferase, EC 2.7.1.71
   ATP + Shikimate => ADP + H+ + 3-phosphoshikimate  (cytosol_0)
   Genes: Flavobacterium_frigidarium_A4_bc51__testmultiplegenomes.RAST.CDS.1566

2. Phosphoenolpyruvate 3 phosphoshikimate 5 O 1 carboxyvinyl transferase, EC 2.5.1.19
   Phosphoenolpyruvate + 3-phosphoshikimate <=> Phosphate + 5-O--1-Carboxyvinyl-3-phosphoshikimate  (cytosol_0)
   Genes: Flavobacterium_frigidarium_A4_bc51__testmultiplegenomes.RAST.CDS.1898

3. 5 O 1 Carboxyvinyl 3 phosphoshikimate phosphate lyase chorismate forming, EC 4.2.3.5
   5-O--1-Carboxyvinyl-3-phosphoshikimate => Phosphate + Chorismate  (cytosol_0)
   Genes: Flavobacterium_frigidarium_A4_bc51__testmultiplegenomes.RAST.CDS.1088

4. Chorismate pyruvate-lyase (amino-accepting), EC 4.1.3.27
   L-Glutamine + Chorismate => Pyruvate + L-Glutamate + H+ + Anthranilate  (cytosol_0)
   Genes: Flavobacterium_frigidarium_A4_bc51__testmultiplegenomes.RAST.CDS.270 and Flavobacterium_frigidarium_A4_bc51__testmultiplegenomes.RAST.CDS.271

5. N 5 Phospho D ribosylanthranilate pyrophosphate phosphoribosyl transferase, EC 2.4.2.18
   Anthranilate + PRPP => PPi + H+ + N-5-phosphoribosyl-anthranilate  (cytosol_0)
   Genes: Flavobacterium_frigidarium_A4_bc51__testmultiplegenomes.RAST.CDS.269

6. N-(5-Phospho-beta-D-ribosyl)anthranilate ketol-isomerase, EC 5.3.1.24
   N-5-phosphoribosyl-anthranilate <=> 1-(2-carboxyphenylamino)-1-deoxyribulose 5-phosphate  (cytosol_0)
   Genes: Flavobacterium_frigidarium_A4_bc51__testmultiplegenomes.RAST.CDS.266

7. 1 2 Carboxyphenylamino 1 deoxy D ribulose 5 phosphate carboxy lyasecyclizing, EC 4.1.1.48
   H+ + 1-(2-carboxyphenylamino)-1-deoxyribulose 5-phosphate => H2O + CO2 + Indoleglycerol phosphate  (cytosol_0)
   Genes: Flavobacterium_frigidarium_A4_bc51__testmultiplegenomes.RAST.CDS.267

8. 1S 2R 1 C indol 3 ylglycerol 3 phosphate D glyceraldehyde 3 phosphate lyase, EC 4.1.2.8, 4.2.1.20
   Indoleglycerol phosphate <=> Glyceraldehyde3-phosphate + indol  (cytosol_0)
   Genes: Flavobacterium_frigidarium_A4_bc51__testmultiplegenomes.RAST.CDS.263 and Flavobacterium_frigidarium_A4_bc51__testmultiplegenomes.RAST.CDS.265

9. L serine hydro lyase adding indole L tryptophan forming, EC 4.2.1.122, 4.2.1.20
   L-Serine + indol => H2O + L-Tryptophan  (cytosol_0)
   Genes: Flavobacterium_frigidarium_A4_bc51__testmultiplegenomes.RAST.CDS.265 and Flavobacterium_frigidarium_A4_bc51__testmultiplegenomes.RAST.CDS.263

10. Chorismate pyruvatemutase, EC 5.4.99.5
   Chorismate => Prephenate  (cytosol_0)
   Genes: Flavobacterium_frigidarium_A4_bc51__testmultiplegenomes.RAST.CDS.1906 or Flavobacterium_frigidarium_A4_bc51__testmultiplegenomes.RAST.CDS.1909

11. Prephenate:NAD+ oxidoreductase(decarboxylating), EC 1.3.1.12
   NAD + Prephenate => NADH + CO2 + p-hydroxyphenylpyruvate  (cytosol_0)
   Genes: Flavobacterium_frigidarium_A4_bc51__testmultiplegenomes.RAST.CDS.1907 or Flavobacterium_frigidarium_A4_bc51__testmultiplegenomes.RAST.CDS.1898

12. Prephenate:NADP+ oxidoreductase(decarboxylating), EC 1.3.1.13
   NADP + Prephenate => NADPH + CO2 + p-hydroxyphenylpyruvate  (cytosol_0)
   Genes: Flavobacterium_frigidarium_A4_bc51__testmultiplegenomes.RAST.CDS.1907

13. prephenate hydro lyase decarboxylating phenylpyruvate forming, EC 4.2.1.51, 4.2.1.91
   H+ + Prephenate => H2O + CO2 + Phenylpyruvate  (cytosol_0)
   Genes: Flavobacterium_frigidarium_A4_bc51__testmultiplegenomes.RAST.CDS.1906 or Flavobacterium_frigidarium_A4_bc51__testmultiplegenomes.RAST.CDS.1909

14. chorismate pyruvate lyase amino accepting anthranilate forming, EC 4.1.3.27
   NH3 + Chorismate => H2O + Pyruvate + H+ + Anthranilate  (cytosol_0)
   Genes: Flavobacterium_frigidarium_A4_bc51__testmultiplegenomes.RAST.CDS.270 and Flavobacterium_frigidarium_A4_bc51__testmultiplegenomes.RAST.CDS.271

15. Shikimate NADP plus 3 oxidoreductase, EC 1.1.1.25, 1.1.1.282
   NADP + Shikimate <=> NADPH + H+ + 3-Dehydroshikimate  (cytosol_0)
   Genes: Flavobacterium_frigidarium_A4_bc51__testmultiplegenomes.RAST.CDS.110

16. Phosphoenolpyruvate D erythrose 4 phosphate C 1 carboxyvinyltransferase phosphate hydrolysing 2 carboxy 2 oxoethyl forming, EC 2.5.1.54, 4.1.2.15
   H2O + Phosphoenolpyruvate + D-Erythrose4-phosphate => Phosphate + DAHP  (cytosol_0)
   Genes: Flavobacterium_frigidarium_A4_bc51__testmultiplegenomes.RAST.CDS.1906

17. 2 Dehydro 3 deoxy D arabino heptonate 7 phosphate phosphate lyase cyclyzing, EC 4.2.3.4
   DAHP => Phosphate + 5-Dehydroquinate  (cytosol_0)
   Genes: Flavobacterium_frigidarium_A4_bc51__testmultiplegenomes.RAST.CDS.642

18. 3-Dehydroquinate hydro-lyase, EC 4.2.1.10
   5-Dehydroquinate => H2O + 3-Dehydroshikimate  (cytosol_0)
   Genes: Flavobacterium_frigidarium_A4_bc51__testmultiplegenomes.RAST.CDS.1628

Genes: Flavobacterium_frigidarium_A4_bc51__testmultiplegenomes.RAST.CDS.263, Flavobacterium_frigidarium_A4_bc51__testmultiplegenomes.RAST.CDS.265, Flavobacterium_frigidarium_A4_bc51__testmultiplegenomes.RAST.CDS.1566, Flavobacterium_frigidarium_A4_bc51__testmultiplegenomes.RAST.CDS.1907, Flavobacterium_frigidarium_A4_bc51__testmultiplegenomes.RAST.CDS.1898, Flavobacterium_frigidarium_A4_bc51__testmultiplegenomes.RAST.CDS.642, Flavobacterium_frigidarium_A4_bc51__testmultiplegenomes.RAST.CDS.270, Flavobacterium_frigidarium_A4_bc51__testmultiplegenomes.RAST.CDS.271, Flavobacterium_frigidarium_A4_bc51__testmultiplegenomes.RAST.CDS.1906, Flavobacterium_frigidarium_A4_bc51__testmultiplegenomes.RAST.CDS.1909, Flavobacterium_frigidarium_A4_bc51__testmultiplegenomes.RAST.CDS.110, Flavobacterium_frigidarium_A4_bc51__testmultiplegenomes.RAST.CDS.1088, Flavobacterium_frigidarium_A4_bc51__testmultiplegenomes.RAST.CDS.266, Flavobacterium_frigidarium_A4_bc51__testmultiplegenomes.RAST.CDS.269, Flavobacterium_frigidarium_A4_bc51__testmultiplegenomes.RAST.CDS.1628, Flavobacterium_frigidarium_A4_bc51__testmultiplegenomes.RAST.CDS.267